16S rRNA modification in Methanoculleus bourgensis

Genome GCF_900036045.1 (Euryarchaeota); 5 of 16 orthologous groups present.

- RsmA, 16S rRNA A1518 and A1519 N6-dimethyltransferase RsmA/KsgA/DIM1 (COG0030; EC 2.1.1.182): MAB1_RS01570 (WP_062261457.1, 266 aa)
  adenosine(1518)/adenosine(1519) in 16S rRNA + 4 S-adenosyl-L-methionine = N(6)-dimethyladenosine(1518)/N(6)-dimethyladenosine(1519) in 16S rRNA + 4 S-adenosyl-L-homocysteine + 4 H(+)
- IMP4, rRNA maturation protein Rpf1 (COG2136): MAB1_RS04005 (WP_062262410.1, 134 aa)
- Nop10, rRNA maturation protein Nop10 (COG2260): MAB1_RS14050 (WP_082070448.1, 55 aa)
- Tsr3, rRNA processing protein Tsr3, pseudoU aminocarboxypropyltransferase (COG2042; EC 2.5.1.-): MAB1_RS13535 (WP_062266268.1, 163 aa)
- RlmE, 16S rRNA U1369 methylase RlmE/FtsJ (COG0293): MAB1_RS05890 (WP_062263238.1, 203 aa)
Not found in this genome: RsmB (COG0144), RsmC (COG2813), RsmD (COG0742), RsmE (COG1385), RsmG (COG0357), RmsH (COG0275), RsmI (COG0313), RimM (COG0806), RsuA (COG1187), YbeY (COG0319), GAR1 (COG3277)
